Thhalv10011762m.g targets
Eutrema salsugineum, PlantRegMap

Method: promoter motif matches that lie in conserved elements or pass the FunTFBS conservation filter

Targets with a functional binding site (FunTFBS) (7):
Thhalv10001917m.g, Thhalv10003506m.g, Thhalv10007042m.g, Thhalv10019568m.g, Thhalv10021011m.g, Thhalv10022660m.g, Thhalv10022970m.g

Targets with a motif in a conserved element (47):
Thhalv10021465m.g, Thhalv10016033m.g, Thhalv10013206m.g, Thhalv10021629m.g, Thhalv10014392m.g, Thhalv10013345m.g, Thhalv10022695m.g, Thhalv10015251m.g, Thhalv10001980m.g, Thhalv10013689m.g, Thhalv10015509m.g, Thhalv10016424m.g, Thhalv10018562m.g, Thhalv10002637m.g, Thhalv10006805m.g, Thhalv10021277m.g, Thhalv10023527m.g, Thhalv10021129m.g, Thhalv10024000m.g, Thhalv10011955m.g, Thhalv10020450m.g, Thhalv10002662m.g, Thhalv10006912m.g, Thhalv10024403m.g, Thhalv10011589m.g,
Thhalv10008572m.g, Thhalv10010451m.g, Thhalv10001603m.g, Thhalv10007051m.g, Thhalv10027119m.g, Thhalv10003096m.g, Thhalv10006877m.g, Thhalv10028683m.g, Thhalv10008871m.g, Thhalv10014718m.g, Thhalv10018743m.g, Thhalv10025221m.g, Thhalv10015137m.g, Thhalv10013447m.g, Thhalv10002800m.g, Thhalv10008002m.g, Thhalv10025556m.g, Thhalv10014410m.g, Thhalv10023988m.g, Thhalv10021863m.g, Thhalv10006485m.g, Thhalv10008755m.g
